Glycerophospholipid metabolism in Acinetobacter sp. (strain JCM 1667 / KCTC 23045 / DR1)
Subsystem of Path2Models BMID000000141818, a genome-scale metabolic model of Acinetobacter sp. (strain JCM 1667 / KCTC 23045 / DR1). It holds 24 reactions and 17 genes.
The model assigns no subsystems; reactions are grouped by the KEGG pathway of their KEGG reaction, so a group may be only a fragment of its pathway. Arrows are two-way because the pipeline did not curate directions.

reaction | equation | compartment | EC | gene rule | PMID
MNXR58187_i: CDP-diacylglycerol:L-serine 3-phosphatidyltransferase | H(+) + CMP + 3-sn-phosphatidyl-L-serine ⇌ a CDP-diacylglycerol + L-serine | intracellular | 2.7.8.8 | pssA [AOLE_02390] | -
MNXR5890_i: CTP:phosphatidate cytidyltransferase | H(+) + diphosphate(3-) + a CDP-diacylglycerol ⇌ H(+) + a 1,2-diacylglycerol-3-phosphate + CTP(3-) | intracellular | 2.7.7.41 | AOLE_RS07450 [AOLE_07325] | -
MNXR7806_i: acyl-CoA:1-acyl-sn-glycerol-3-phosphate 2-O-acyltransferase | a 1,2-diacylglycerol-3-phosphate + CoA ⇌ 1-acyl-sn-glycerol 3-phosphate + acyl-CoA | intracellular | 2.3.1.51 | AOLE_RS02605 [AOLE_02535] | -
MNXR1417_i: ATP:1,2-diacylglycerol 3-phosphotransferase | H(+) + a 1,2-diacylglycerol-3-phosphate + ADP ⇌ ATP + 1,2-diacyl-sn-glycerol | intracellular | 2.7.1.107 | AOLE_RS04055 [AOLE_03920] | -
MNXR26277_i: Phosphatidylcholine cholinephosphohydrolase | H(+) + choline phosphate + 1,2-diacyl-sn-glycerol ⇌ a 1,2-diacyl-sn-glycero-3-phosphocholine + H2O | intracellular | 3.1.4.3 | AOLE_RS07100 [AOLE_06960] or AOLE_RS19235 [AOLE_19185] | -
MNXR56256_i: Phosphatidylcholine 1-acylhydrolase | H(+) + 2-acylglycerophosphocholine + fatty acid anion ⇌ H(+) + a 1,2-diacyl-sn-glycero-3-phosphocholine + H2O | intracellular | 3.1.1.32 | AOLE_RS08345 [AOLE_08230] | -
MNXR59236_i: Phosphatidylcholine 2-acylhydrolase | H(+) + fatty acid anion + 1-acylglycerophosphocholine ⇌ H(+) + a 1,2-diacyl-sn-glycero-3-phosphocholine + H2O | intracellular | 3.1.1.4 | AOLE_RS08345 [AOLE_08230] | -
MNXR59313_i: Phosphatidylglycerol cholinephosphohydrolase | H2O + sn-glycerol 3-phosphate(2-) ⇌ H(+) + 1,2-diacyl-sn-glycerol + sn-glycerol 3-phosphate(2-) | intracellular | 3.1.4.3 | AOLE_RS07100 [AOLE_06960] or AOLE_RS19235 [AOLE_19185] | -
MNXR56065_i: Phosphatidylethanolamine ethanolaminephosphohydrolase | H2O + sn-glycero-3-phosphoethanolamine zwitterion ⇌ phosphoethanolamine + 1,2-diacyl-sn-glycerol | intracellular | 3.1.4.3 | AOLE_RS07100 [AOLE_06960] or AOLE_RS19235 [AOLE_19185] | -
MNXR4097_i: 1,2-diacyl-sn-glycerol 3-phosphate phosphohydrolase | 1,2-diacyl-sn-glycerol + phosphate ⇌ a 1,2-diacylglycerol-3-phosphate + H2O | intracellular | 3.1.3.4, 3.1.3.81 | AOLE_RS04055 [AOLE_03920] | -
MNXR61271_i: CTP:1,2-diacyl-sn-glycerol 3-phosphotransferase | H(+) + a 1,2-diacylglycerol-3-phosphate + CDP ⇌ 1,2-diacyl-sn-glycerol + CTP(3-) | intracellular | 2.7.1.174 | AOLE_RS04055 [AOLE_03920] | -
MNXR2803_i: sn-Glycero-3-phosphoethanolamine glycerophosphohydrolase | H2O + sn-glycero-3-phosphoethanolamine zwitterion ⇌ H(+) + ethanolamine + sn-glycerol 3-phosphate(2-) | intracellular | 3.1.4.2, 3.1.4.46 | AOLE_RS02940 [AOLE_02840] or AOLE_RS04065 [AOLE_03930] | -
MNXR1921_i: ethanolamine ammonia-lyase (acetaldehyde-forming) | NH4(+) + acetaldehyde ⇌ ethanolamine | intracellular | 4.3.1.7 | eutC [AOLE_06640] or AOLE_RS06790 [AOLE_06645] | -
MNXR57369_i: L-1-phosphatidylethanolamine:L-serine phosphatidyltransferase | ethanolamine + 3-sn-phosphatidyl-L-serine ⇌ sn-glycero-3-phosphoethanolamine zwitterion + L-serine | intracellular | 2.7.8.29 | asd [AOLE_00485] | -
MNXR56216_i: Phosphatidylethanolamine 2-acylhydrolase | H2O + sn-glycero-3-phosphoethanolamine zwitterion ⇌ H(+) + fatty acid anion + 1-acyl-sn-glycero-3-phosphoethanolamine | intracellular | 3.1.1.4 | AOLE_RS08345 [AOLE_08230] | -
MNXR59587_i: Phosphatidylserine 1-acylhydrolase | H2O + 3-sn-phosphatidyl-L-serine ⇌ 2-acyl-sn-glycero-3-phosphoserine + fatty acid anion | intracellular | 3.1.1.32 | AOLE_RS08345 [AOLE_08230] | -
MNXR56235_i: Phosphatidylethanolamine 1-acylhydrolase | H2O + sn-glycero-3-phosphoethanolamine zwitterion ⇌ H(+) + fatty acid anion + 2-acyl-sn-glycero-3-phosphoethanolamine | intracellular | 3.1.1.32 | AOLE_RS08345 [AOLE_08230] | -
MNXR56304_i: Phsophatidyl-L-serine carboxy-lyase | H(+) + 3-sn-phosphatidyl-L-serine ⇌ CO(2) + sn-glycero-3-phosphoethanolamine zwitterion | intracellular | 4.1.1.65 | asd [AOLE_00485] | -
MNXR2438_i: sn-Glycerol-3-phosphate:NAD+ 2-oxidoreductase | H(+) + NADH(2-) + glycerone phosphate ⇌ sn-glycerol 3-phosphate(2-) + NAD(+) | intracellular | 1.1.1.261, 1.1.1.8, 1.1.1.94 | AOLE_RS05895 [AOLE_05765] | -
MNXR2439_i: sn-Glycerol-3-phosphate:NADP+ 2-oxidoreductase | H(+) + NADPH + glycerone phosphate ⇌ NADP(+) + sn-glycerol 3-phosphate(2-) | intracellular | 1.1.1.261, 1.1.1.94 | AOLE_RS05895 [AOLE_05765] | -
MNXR55514_i: sn-Glycerol-3-phosphate:(acceptor) 2-oxidoreductase | H(+) + sn-glycerol 3-phosphate(2-) + FAD ⇌ H(+) + FADH2 + glycerone phosphate | intracellular | 1.1.5.3, 1.1.99.5 | glpD [AOLE_03885] | -
MNXR56093_i: Phosphatidylglycerophosphate phosphohydrolase | H2O + 3-(3-sn-phosphatidyl)-sn-glycerol 1-phosphate ⇌ sn-glycerol 3-phosphate(2-) + phosphate | intracellular | 3.1.3.27 | AOLE_RS00440 [AOLE_00420] or AOLE_RS03665 [AOLE_03540] | -
MNXR2802_i: sn-Glycero-3-phosphocholine glycerophosphohydrolase | H2O + L-alpha-glycerophosphocholine ⇌ H(+) + sn-glycerol 3-phosphate(2-) + choline | intracellular | 3.1.4.2, 3.1.4.46 | AOLE_RS02940 [AOLE_02840] or AOLE_RS04065 [AOLE_03930] | -
MNXR1099_i: CDP-diacylglycerol:sn-glycerol-3-phosphate 3-phosphatidyltransferase | H(+) + CMP + 3-(3-sn-phosphatidyl)-sn-glycerol 1-phosphate ⇌ a CDP-diacylglycerol + sn-glycerol 3-phosphate(2-) | intracellular | 2.7.8.5 | pgsA [AOLE_17870] | -

Genes: pssA, AOLE_RS02605, AOLE_RS04055, AOLE_RS07100, AOLE_RS19235, AOLE_RS08345, AOLE_RS02940, AOLE_RS04065, AOLE_RS05895, glpD, eutC, AOLE_RS06790, AOLE_RS00440, AOLE_RS03665, AOLE_RS07450, asd, pgsA